UGT2B7: predicted functional interactions
Reactome functional interaction network. Organism: Homo sapiens.

UGT2B7 has a predicted functional interaction (classifier score) with UGT1A10 (0.91), UGT1A3 (0.91), UGT1A6 (0.91), UGT1A7 (0.91), UGT1A8 (0.91), UGT1A9 (0.91), UGT2A3 (0.89), UGT2B10 (0.90), UGT2B11 (0.89), UGT2B15 (0.93), UGT2B28 (0.89).